MapMan bin: Protein biosynthesis > organelle machinery > mitochondrial ribosome > large ribosomal subunit proteome > component mtRPL14
Species: Brassica oleracea
Database: MapMan bin assignment (PLAZA 5.0)
Identifier: 17.7.1.1.13
Parent bin: Protein biosynthesis > organelle machinery > mitochondrial ribosome > large ribosomal subunit proteome

Genes assigned to this bin (4):
- BolC4t27125H
- BolC5t30301H
- BolC7t43476H
- BolC9t55706H
